Threonine biosynthesis in Microvenator marinus V1718

Genome GCF_007993755.1 (Myxococcota); 3 of 3 orthologous groups present.

- ThrB, Homoserine kinase (COG0083; EC 2.7.1.39): FRD01_RS13175 (WP_146960347.1, 304 aa)
- SrkA, Homoserine kinase (COG2334; EC 2.7.1.39): FRD01_RS18165 (WP_146962204.1, 328 aa)
- ThrC, Threonine synthase (COG0498; EC 4.2.3.1): FRD01_RS13180 (WP_146960349.1, 433 aa)
